Pathway: Amphetamine addiction - Oryx dammah (scimitar-horned oryx)
KEGG pathway oda05031
Organism: Oryx dammah (scimitar-horned oryx) (Eukaryotes > Animals > Mammals > Artiodactyla)
The steps and any description are KEGG's general ones. This genome's genes are matched to them by orthology.
Class: Human Diseases > Substance dependence

Amphetamine is a psychostimulant drug that exerts persistent addictive effects. Most addictive drugs increase extracellular concentrations of dopamine (DA) in nucleus accumbens (NAc) and medial prefrontal cortex (mPFC), projection areas of mesocorticolimbic DA neurons and key components of the "brain reward circuit". Amphetamine achieves this elevation in extracellular levels of DA by promoting efflux from synaptic terminals. Acute administration of amphetamine induces phosphorylation of cAMP response element-binding protein (CREB) and expression of a number of immediate early genes (IEGs), such as c-fos. The IEGs is likely to initiate downstream molecular events, which may have important roles in the induction and maintenance of addictive states. Chronic exposure to amphetamine induces a unique transcription factor delta FosB, which plays an essential role in long-term adaptive changes in the brain.

## Interactions and regulation (reference wiring, genes placed by orthology)
  Dopamine activates 120853592 [DRD1]/120860970 [DRD1].
  Amfetamine (INN) inhibits MAOB/MAOA.
  PRKCA/PRKCB/PRKCG activates SLC6A3.
  SLC6A3 binds STX1A.
  L-Glutamate activates GRIN1 group (GRIN1, GRIN2B, GRIN2C, GRIN2D, GRIN3A, GRIN3B, 120855629 [GRIN2A]) and GRIA1 group (GRIA1, GRIA2, GRIA3, GRIA4).
  Calcium cation binds CALM2 group (CALM2, CALM1, CALM3, CALML6, 120852515 [CALM], 120853084 [CALM], 120858425 [CALM], 120860890 [CALM], 120869481 [CALM], 120879484 [CALM]).
  CALM2 group activates CAMK2D group (CAMK2D, CAMK2A, CAMK2G, CAMK2B, CAMK4).
  CAMK2D group activates CREB1 group (CREB1, ATF2, ATF4, CREB3L4, CREB3L3, CREB3L1, CREB3L2, CREB3, CREB5, ATF6B).
  CREB1 group induces expression of PDYN, ARC and FOS.
  Amfetamine (INN) activates TH.
  Amfetamine (INN) activates CAMK2A group (CAMK2D, CAMK2A, CAMK2G, CAMK2B).
  CAMK2A group activates SLC6A3.
  120853592 [DRD1]/120860970 [DRD1] activates 120869377 [GNAS]/120869379 [GNAS].
  120869377 [GNAS]/120869379 [GNAS] activates ADCY5.
  ADCY5 activates 3',5'-Cyclic AMP.
  3',5'-Cyclic AMP activates PRKACB/PRKACA.
  PRKACB/PRKACA activates GRIA1 group, GRIN1 group and CACNA1C/CACNA1D by phosphorylation.
  PPP1R1B inhibits PPP1CB/PPP1CC/PPP1CA.
  PPP1CB/PPP1CC/PPP1CA inhibits CREB1 group by dephosphorylation.
  CALM2 group activates PPP3CA group (PPP3CA, PPP3CB, PPP3CC, PPP3R1, PPP3R2).
  CREB1 group induces expression of FOSB.
  FOSB binds JUN, SIRT1 and HDAC1/HDAC2/120871857 [HDAC1_2].
  FOSB represses expression of FOS.
  SIRT1 represses expression of FOS.
  HDAC1/HDAC2/120871857 [HDAC1_2] represses expression of FOS.

## Genes
  MAOB (120882240): monoamine oxidase [K00274; EC 1.4.3.4]
  MAOA (120882241): monoamine oxidase [K00274; EC 1.4.3.4]
  TH (120874169): tyrosine 3-monooxygenase [K00501; EC 1.14.16.2]
  DDC (120877830): aromatic-L-amino-acid decarboxylase [K01593; EC 4.1.1.28, 4.1.1.105]
  CALM2 (120851742): calmodulin-2 [K02183]
  120852515: calmodulin-like protein 4 isoform X1 [K02183]
  120853084: calmodulin-1 [K02183]
  CALM1 (120853545): calmodulin-1 isoform X1 [K02183]
  120858425: calmodulin-1-like [K02183]
  120860890: calmodulin-like protein 4 isoform X1 [K02183]
  120869481: calmodulin-like [K02183]
  CALM3 (120872248): calmodulin-3 [K02183]
  120879484: calmodulin-1-like [K02183]
  CALML6 (120879826): LOW QUALITY PROTEIN: calmodulin-like protein 6 [K02183]
  PRKCA (120866588): protein kinase C alpha type isoform X1 [K02677; EC 2.7.11.13]
  120853592: D(1A) dopamine receptor-like [K04144]
  120860970: D(1A) dopamine receptor [K04144]
  PRKACB (120856949): cAMP-dependent protein kinase catalytic subunit beta isoform X1 [K04345; EC 2.7.11.11]
  PRKACA (120864090): cAMP-dependent protein kinase catalytic subunit alpha [K04345; EC 2.7.11.11]
  PPP3CA (120861873): serine/threonine-protein phosphatase 2B catalytic subunit alpha isoform isoform X1 [K04348; EC 3.1.3.16]
  PPP3CB (120865288): serine/threonine-protein phosphatase 2B catalytic subunit beta isoform isoform X1 [K04348; EC 3.1.3.16]
  PPP3CC (120865483): serine/threonine-protein phosphatase 2B catalytic subunit gamma isoform isoform X1 [K04348; EC 3.1.3.16]
  ATF4 (120857618): cyclic AMP-dependent transcription factor ATF-4 [K04374]
  FOS (120852702): proto-oncogene c-Fos [K04379]
  JUN (120857086): transcription factor AP-1 [K04448]
  ATF2 (120854293): cyclic AMP-dependent transcription factor ATF-2 isoform X1 [K04450]
  CAMK2D (120861703): calcium/calmodulin-dependent protein kinase type II subunit delta isoform X1 [K04515; EC 2.7.11.17]
  CAMK2A (120863412): calcium/calmodulin-dependent protein kinase type II subunit alpha isoform X1 [K04515; EC 2.7.11.17]
  CAMK2G (120865286): calcium/calmodulin-dependent protein kinase type II subunit gamma isoform X1 [K04515; EC 2.7.11.17]
  CAMK2B (120877497): calcium/calmodulin-dependent protein kinase type II subunit beta isoform X1 [K04515; EC 2.7.11.17]
  STX1A (120878470): syntaxin-1A [K04560]
  120869377: guanine nucleotide-binding protein G(s) subunit alpha isoforms XLas isoform X1 [K04632]
  120869379: neuroendocrine secretory protein 55 [K04632]
  CACNA1C (120857839): voltage-dependent L-type calcium channel subunit alpha-1C isoform X1 [K04850]
  CACNA1D (120868392): voltage-dependent L-type calcium channel subunit alpha-1D isoform X1 [K04851]
  SLC6A3 (120879278): sodium-dependent dopamine transporter [K05036]
  GRIA1 (120864415): glutamate receptor 1 isoform X1 [K05197]
  GRIA2 (120871508): glutamate receptor 2 isoform X1 [K05198]
  GRIA3 (120881501): glutamate receptor 3 isoform X1 [K05199]
  GRIA4 (120876133): glutamate receptor 4 isoform X1 [K05200]
  GRIN1 (120852162): glutamate receptor ionotropic, NMDA 1 isoform X1 [K05208]
  120855629: glutamate receptor ionotropic, NMDA 2A [K05209]
  GRIN2B (120858879): glutamate receptor ionotropic, NMDA 2B [K05210]
  GRIN2C (120866712): glutamate receptor ionotropic, NMDA 2C [K05211]
  GRIN2D (120872196): glutamate receptor ionotropic, NMDA 2D [K05212]
  GRIN3A (120861634): glutamate receptor ionotropic, NMDA 3A [K05213]
  GRIN3B (120863718): glutamate receptor ionotropic, NMDA 3B [K05214]
  CAMK4 (120863455): calcium/calmodulin-dependent protein kinase type IV [K05869; EC 2.7.11.17]
  CREB1 (120854564): cyclic AMP-responsive element-binding protein 1 isoform X1 [K05870]
  HDAC1 (120854213): histone deacetylase 1 [K06067; EC 3.5.1.98]
  HDAC2 (120862479): histone deacetylase 2 [K06067; EC 3.5.1.98]
  120871857: histone deacetylase 1-like [K06067; EC 3.5.1.98]
  PPP3R1 (120851376): calcineurin subunit B type 1 [K06268]
  PPP3R2 (120864045): calcineurin subunit B type 2 [K06268]
  PPP1CB (120851530): serine/threonine-protein phosphatase PP1-beta catalytic subunit [K06269; EC 3.1.3.16]
  PPP1CC (120871062): serine/threonine-protein phosphatase PP1-gamma catalytic subunit [K06269; EC 3.1.3.16]
  PPP1CA (120874772): serine/threonine-protein phosphatase PP1-alpha catalytic subunit [K06269; EC 3.1.3.16]
  ADCY5 (120870754): adenylate cyclase type 5 [K08045; EC 4.6.1.1]
  SLC18A1 (120862974): chromaffin granule amine transporter isoform X1 [K08155]
  SLC18A2 (120873825): synaptic vesicular amine transporter [K08155]
  FOSB (120872317): protein FosB [K09029]
  CREB5 (120877414): cyclic AMP-responsive element-binding protein 5 isoform X1 [K09047]
  CREB3L4 (120855782): cyclic AMP-responsive element-binding protein 3-like protein 4 isoform X1 [K09048]
  CREB3L3 (120864822): cyclic AMP-responsive element-binding protein 3-like protein 3 isoform X1 [K09048]
  CREB3L1 (120876928): cyclic AMP-responsive element-binding protein 3-like protein 1 isoform X1 [K09048]
  CREB3L2 (120877626): cyclic AMP-responsive element-binding protein 3-like protein 2 [K09048]
  CREB3 (120880365): cyclic AMP-responsive element-binding protein 3 isoform X1 [K09048]
  ATF6B (120870582): cyclic AMP-dependent transcription factor ATF-6 beta isoform X1 [K09049]
  SIRT1 (120865204): NAD-dependent protein deacetylase sirtuin-1 isoform X1 [K11411; EC 2.3.1.286]
  PPP1R1B (120867221): protein phosphatase 1 regulatory subunit 1B [K15494]
  PDYN (120868864): proenkephalin-B [K15840]
  ARC (120878789): activity-regulated cytoskeleton-associated protein [K15867]
  PRKCB (120876193): protein kinase C beta type isoform X1 [K19662; EC 2.7.11.13]
  PRKCG (120871941): protein kinase C gamma type [K19663; EC 2.7.11.13]
